MapMan bin: RNA processing > RNA modification > tRNA methylation > TRM9-TRM112 tRNA uridine-methyltransferase complex
Species: Micromonas commoda
Database: MapMan bin assignment (PLAZA 5.0)
Identifier: 16.5.7.4
Parent bin: RNA processing > RNA modification > tRNA methylation
Child terms with annotated genes: RNA processing > RNA modification > tRNA methylation > TRM9-TRM112 tRNA uridine-methyltransferase complex > component TRM9 (1); RNA processing > RNA modification > tRNA methylation > TRM9-TRM112 tRNA uridine-methyltransferase complex > component TRM112 (1)

RNA processing > RNA modification > tRNA methylation > TRM9-TRM112 tRNA uridine-methyltransferase complex > component TRM9 (1):
MCO14G461

RNA processing > RNA modification > tRNA methylation > TRM9-TRM112 tRNA uridine-methyltransferase complex > component TRM112 (1):
MCO01G362
